A KEGG organism pathway
Organism: Providencia rettgeri (Prokaryotes > Bacteria > Enterobacteria > Providencia)
Derived from the reference map by orthology, which does not show that the pathway is active here.

## Reaction sequence 1
(1) L-Glutamate => N-Acetyl-L-glutamate. Acetyl-CoA + L-Glutamate <=> CoA + N-Acetyl-L-glutamate (R00259, EC 2.3.1.1). Catalysed by amino-acid N-acetyltransferase: argA (RB151_035740).
(2) N-Acetyl-L-glutamate => N-Acetyl-L-glutamate 5-phosphate. ATP + N-Acetyl-L-glutamate <=> ADP + N-Acetyl-L-glutamate 5-phosphate (R02649, EC 2.7.2.8). Catalysed by acetylglutamate kinase: argB (RB151_043110).
(3) N-Acetyl-L-glutamate 5-phosphate => N-Acetyl-L-glutamate 5-semialdehyde. N-Acetyl-L-glutamate 5-semialdehyde + Orthophosphate + NADP+ <=> N-Acetyl-L-glutamate 5-phosphate + NADPH + H+ (R03443, EC 1.2.1.38). Catalysed by N-acetyl-gamma-glutamyl-phosphate reductase: argC (RB151_043120).
(4) N-Acetyl-L-glutamate 5-semialdehyde => N-Acetylornithine. N-Acetylornithine + 2-Oxoglutarate <=> N-Acetyl-L-glutamate 5-semialdehyde + L-Glutamate (R02283, EC 2.6.1.11). Catalysed by acetylornithine/N-succinyldiaminopimelate aminotransferase: argD (RB151_003600).
(5) N-Acetylornithine => L-Ornithine. N-Acetylornithine + H2O <=> Acetate + L-Ornithine (R00669, EC 3.5.1.16). Catalysed by acetylornithine deacetylase: argE (RB151_043130).

## Reaction sequence 2
(1) Carbamoyl phosphate + L-Ornithine => L-Citrulline. Carbamoyl phosphate + L-Ornithine <=> Orthophosphate + L-Citrulline (R01398, EC 2.1.3.3). Catalysed by ornithine carbamoyltransferase: argF (RB151_040680).
(2) L-Citrulline + L-Aspartate => N-(L-Arginino)succinate. ATP + L-Citrulline + L-Aspartate <=> AMP + Diphosphate + N-(L-Arginino)succinate (R01954, EC 6.3.4.5). Catalysed by argininosuccinate synthase: argG (RB151_043100).
(3) N-(L-Arginino)succinate => L-Arginine + Fumarate. N-(L-Arginino)succinate <=> Fumarate + L-Arginine (R01086, EC 4.3.2.1). Catalysed by argininosuccinate lyase: argH (RB151_043090).

## Reaction sequence 3 (genes listed for only part of it)
(1) Ammonia => L-Glutamine. ATP + L-Glutamate + Ammonia <=> ADP + Orthophosphate + L-Glutamine (R00253, EC 6.3.1.2). Catalysed by glutamine synthetase: glnA (RB151_003000).
(2) L-Glutamine => Carbamoyl phosphate. 2 ATP + L-Glutamine + HCO3- + H2O <=> 2 ADP + Orthophosphate + L-Glutamate + Carbamoyl phosphate (R00575, EC 6.3.5.5). Catalysed by carbamoyl-phosphate synthase large subunit: carB (RB151_006880); carbamoyl-phosphate synthase small subunit: carA_1 (RB151_006870).
(3) Carbamoyl phosphate => L-Citrulline. Reaction R01398 (argF), as in step 1 of reaction sequence 2.
(4) L-Citrulline => N-(L-Arginino)succinate. Reaction R01954 (argG), as in step 2 of reaction sequence 2.
(5) N-(L-Arginino)succinate => L-Arginine. Reaction R01086 (argH), as in step 3 of reaction sequence 2.
(6) L-Arginine => CO2 + Ammonia. Reaction R13308. No gene is listed for this step.

## Further reactions
N-Acetyl-L-citrulline => L-Citrulline. N-Acetyl-L-citrulline + H2O <=> Acetate + L-Citrulline (R09107, EC 3.5.1.16). Catalysed by acetylornithine deacetylase: argE.
Ammonia <=> Carbamoyl phosphate. ATP + Ammonia + HCO3- <=> ADP + Carbamoyl phosphate + H2O (R00150, EC 2.7.2.2). Catalysed by carbamate kinase: arcC2 (RB151_002190).
L-Glutamate <=> Ammonia. L-Glutamate + NADP+ + H2O <=> 2-Oxoglutarate + Ammonia + NADPH + H+ (R00248, EC 1.4.1.4). Catalysed by glutamate dehydrogenase (NADP+): gdhA (RB151_001270).
L-Glutamine => Ammonia. L-Glutamine + H2O <=> L-Glutamate + Ammonia (R00256, EC 3.5.1.2, 6.3.5.5). Catalysed by glutaminase: glsA2 (RB151_009490), glsA1 (RB151_011680); carbamoyl-phosphate synthase large subunit: carB; carbamoyl-phosphate synthase small subunit: carA_1.
Urea => Ammonia + HCO3-. Urea + 2 H2O <=> HCO3- + 2 Ammonia (R13420, EC 3.5.1.5). Catalysed by urease subunit alpha: ureC_1 (RB151_008840), ureC_2 (RB151_036590); urease subunit beta: ureB_1 (RB151_008830), ureB_2 (RB151_036580); urease subunit gamma: ureA_1 (RB151_008820), ureA_2 (RB151_036570).
2-Oxoglutarate => L-Glutamate. L-Alanine + 2-Oxoglutarate <=> Pyruvate + L-Glutamate (R00258, EC 2.6.1.2). Catalysed by alanine-synthesizing transaminase: alaA (RB151_026740).
2-Oxoglutarate => L-Glutamate. L-Aspartate + 2-Oxoglutarate <=> Oxaloacetate + L-Glutamate (R00355, EC 2.6.1.1). Catalysed by aspartate aminotransferase: aspC (RB151_013360).

The pathway described above: Arginine biosynthesis - Providencia rettgeri
KEGG pathway prg00220
Class: Metabolism > Amino acid metabolism

## Modules complete in this genome
Ornithine biosynthesis, glutamate => ornithine (M00028)
Arginine biosynthesis, ornithine => arginine (M00844)
